Organism: Phyllobacterium trifolii. Proteins placed by automatic annotation (unreviewed entries).

Sub-pathway: phosphatidylethanolamine from CDP-diacylglycerol
Step 2 of 2: phosphatidylserine decarboxylase (EC 4.1.1.65). Genes: psd (FHS21_000464, A0A839U5Q7)
  a 1,2-diacyl-sn-glycero-3-phospho-L-serine + H(+) = a 1,2-diacyl-sn-glycero-3-phosphoethanolamine + CO2 [RHEA:20828]

Pathway: phosphatidylethanolamine biosynthesis (phospholipid metabolism) in Phyllobacterium trifolii.
